L-lysine biosynthesis via DAP pathway in Nonomuraea soli

Class: Amino-acid biosynthesis. Proteins placed by automatic annotation (unreviewed entries).

Sub-pathway: (S)-tetrahydrodipicolinate from L-aspartate
Step 1 of 4: aspartate kinase (EC 2.7.2.4). Genes: HNR30_003245 (A0A7W0CIM8)
  L-aspartate + ATP = 4-phospho-L-aspartate + ADP [RHEA:23776]
Step 2 of 4: aspartate-semialdehyde dehydrogenase (EC 1.2.1.11). Genes: asd (HNR30_003246, A0A7W0CJ65)
  L-aspartate 4-semialdehyde + phosphate + NADP(+) = 4-phospho-L-aspartate + NADPH + H(+) [RHEA:24284]
Step 3 of 4: 4-hydroxy-tetrahydrodipicolinate synthase (EC 4.3.3.7). Genes: dapA (HNR30_000220, A0A7W0CCZ6), dapA (HNR30_003285, A0A7W0CIZ5)
  L-aspartate 4-semialdehyde + pyruvate = (2S,4S)-4-hydroxy-2,3,4,5-tetrahydrodipicolinate + H2O + H(+) [RHEA:34171]
Step 4 of 4: 4-hydroxy-tetrahydrodipicolinate reductase (EC 1.17.1.8). Genes: dapB (HNR30_000194, A0A7W0CCY2)
  (S)-2,3,4,5-tetrahydrodipicolinate + NAD(+) + H2O = (2S,4S)-4-hydroxy-2,3,4,5-tetrahydrodipicolinate + NADH + H(+) [RHEA:35323]
  (S)-2,3,4,5-tetrahydrodipicolinate + NADP(+) + H2O = (2S,4S)-4-hydroxy-2,3,4,5-tetrahydrodipicolinate + NADPH + H(+) [RHEA:35331]

Sub-pathway: LL-2,6-diaminopimelate from (S)-tetrahydrodipicolinate (succinylase route)
Step 1 of 3: 2,3,4,5-tetrahydropyridine-2,6-dicarboxylate N-succinyltransferase (EC 2.3.1.117). Genes: dapD (HNR30_001140, A0A7W0CF31)
  (S)-2,3,4,5-tetrahydrodipicolinate + succinyl-CoA + H2O = (S)-2-succinylamino-6-oxoheptanedioate + CoA [RHEA:17325]

Sub-pathway: DL-2,6-diaminopimelate from LL-2,6-diaminopimelate
Step 1 of 1: diaminopimelate epimerase (EC 5.1.1.7). Genes: dapF (HNR30_000325, A0A7W0CD66)
  (2S,6S)-2,6-diaminopimelate = meso-2,6-diaminopimelate [RHEA:15393]

Sub-pathway: L-lysine from DL-2,6-diaminopimelate
Step 1 of 1: diaminopimelate decarboxylase (EC 4.1.1.20). Genes: lysA (HNR30_004808, A0A7W0CM15), lysA (HNR30_004372, A0A7W0HRH9)
  meso-2,6-diaminopimelate + H(+) = L-lysine + CO2 [RHEA:15101]
